Pathway: beta-Lactam resistance - Neisseria dumasiana
KEGG pathway ndu01501
Organism: Neisseria dumasiana (Prokaryotes > Bacteria > Betaproteobacteria > Neisseria)
The steps and any description are KEGG's general ones. This genome's genes are matched to them by orthology.
Class: Human Diseases > Drug resistance: antimicrobial

The beta-lactam antibiotics are the most widely used group of antibiotics, which exert their effect by interfering with the structural crosslinking of peptidoglycans in bacterial cell walls. Over the past decades, a rapid increase in the number of beta-lactam-resistant clinical isolates is observed. Bacterial resistance to beta-lactam antibiotics can be achieved by any of the following strategies: producing inactivating enzymes called beta-lactamases, altering the beta-lactam targets of penicillin-binding proteins (PBPs), reducing transport of beta-lactams into the periplasmic space via changes in porins, and using the mechanisms for exclusion of beta-lactams by way of efflux pumps. Resistance may result from intrinsic properties of organisms, through gene mutations, and through plasmid- and transposon-specified genes.

Interactions and regulation (reference wiring, genes placed by orthology):
* porB activates beta-Lactam antibiotics.
* beta-Lactam antibiotics inhibits LVJ88_11050 [mrcA], mrdA, LVJ88_11695 [ftsI] and the complex of LVJ88_02030 [acrB] + LVJ88_02025 [acrA] + LVJ88_02035 [oprM].
* beta-Lactam antibiotics indirectly activates LVJ88_10700 [ampG] and oppB group (oppB, oppC, oppD, oppF, LVJ88_00080 [oppA], LVJ88_01495 [oppA]).
* oppB group indirectly activates nagZ.
* LVJ88_10700 [ampG] indirectly activates nagZ.

Genes:
* porB (LVJ88_10370): trimeric porin PorB [K18133]
* LVJ88_10700: MFS transporter [K08218]
* nagZ (LVJ88_03190): beta-N-acetylhexosaminidase [K01207; EC 3.2.1.52]
* LVJ88_00080: ABC transporter substrate-binding protein [K15580]
* LVJ88_01495: ABC transporter substrate-binding protein [K15580]
* oppB (LVJ88_00075): oligopeptide ABC transporter permease OppB [K15581]
* oppC (LVJ88_00070): oligopeptide ABC transporter permease OppC [K15582]
* oppD (LVJ88_00065): oligopeptide ABC transporter ATP-binding protein OppD [K15583]
* oppF (LVJ88_00060): murein tripeptide/oligopeptide ABC transporter ATP binding protein OppF [K10823]
* LVJ88_03565: RNA ligase RtcB family protein [K18148]
* LVJ88_02025: efflux RND transporter periplasmic adaptor subunit [K03585]
* LVJ88_02030: efflux RND transporter permease subunit [K18138]
* LVJ88_02035: efflux transporter outer membrane subunit [K18139]
* LVJ88_11050: penicillin-binding protein 1A [K05366; EC 2.4.99.28, 3.4.16.4]
* mrdA (LVJ88_05410): penicillin-binding protein 2 [K05515; EC 3.4.16.4]
* LVJ88_11695: penicillin-binding protein 2 [K03587; EC 3.4.16.4]
